Proline degradation in Iocasia fonsfrigidae NS-1

Genome GCF_017751145.1 (Clostridia); 1 of 2 orthologous groups present.

- AdhE, Succinate-semialdehyde dehydrogenase (COG1012; EC 1.2.1.16): GM661_RS09340 (WP_269059881.1, 891 aa), GM661_RS12890 (WP_230867196.1, 467 aa), GM661_RS14410 (WP_230867464.1, 867 aa)
  (1) succinate semialdehyde + NADP(+) + H2O = succinate + NADPH + 2 H(+). (2) succinate semialdehyde + NAD(+) + H2O = succinate + NADH + 2 H(+)
Not found in this genome: PutA (COG0506)
